Organism: Davidia involucrata
Source: MapMan bin assignment (PLAZA 5.0)

Genes assigned to this bin (1):
- Dinv25493

MapMan bin: Amino acid metabolism > degradation > lysine > bifunctional lysine ketoglutarate reductase and saccharopine dehydrogenase
Identifier: 4.2.4.1
Parent bin: Amino acid metabolism > degradation > lysine
